Organism: Daucus carota
Source: MapMan bin assignment (PLAZA 5.0)

Genes assigned to this bin (1):
- DCAR_014032

MapMan bin: Secondary metabolism > phenolics > flavonoid biosynthesis > dihydroflavonols > flavonoid 3'-hydroxylase
Identifier: 9.2.2.5.1
Parent bin: Secondary metabolism > phenolics > flavonoid biosynthesis > dihydroflavonols
